Organism: Acinetobacter schindleri NIPH 900. Proteins placed by automatic annotation (unreviewed entries).

Sub-pathway: 5-aminolevulinate from L-glutamyl-tRNA(Glu)
Step 1 of 2: glutamyl-tRNA reductase (EC 1.2.1.70). Genes: hemA (F965_01694, N8WLU2)
  (S)-4-amino-5-oxopentanoate + tRNA(Glu) + NADP(+) = L-glutamyl-tRNA(Glu) + NADPH + H(+) [RHEA:12344]
Step 2 of 2: glutamate-1-semialdehyde 2,1-aminomutase (EC 5.4.3.8). Genes: hemL (F965_00447, N8XYS7)
  (S)-4-amino-5-oxopentanoate = 5-aminolevulinate [RHEA:14265]

Sub-pathway: coproporphyrinogen-III from 5-aminolevulinate
Step 1 of 4: porphobilinogen synthase (EC 4.2.1.24). Genes: F965_03239 (N8WI06)
  2 5-aminolevulinate = porphobilinogen + 2 H2O + H(+) [RHEA:24064]
Step 2 of 4: hydroxymethylbilane synthase (EC 2.5.1.61). Genes: hemC (F965_01026, N8WPA7)
  4 porphobilinogen + H2O = hydroxymethylbilane + 4 NH4(+) [RHEA:13185]
Step 3 of 4: uroporphyrinogen-III synthase (EC 4.2.1.75). Genes: F965_01025 (N8WPN1)
  hydroxymethylbilane = uroporphyrinogen III + H2O [RHEA:18965]
Step 4 of 4: uroporphyrinogen decarboxylase (EC 4.1.1.37). Genes: hemE (F965_02971, N8XY35)
  uroporphyrinogen III + 4 H(+) = coproporphyrinogen III + 4 CO2 [RHEA:19865]

Sub-pathway: protoporphyrinogen-IX from coproporphyrinogen-III (AdoMet route)
Step 1 of 1: coproporphyrinogen dehydrogenase (EC 1.3.98.3). Genes: F965_02669 (N8WJH3)
  coproporphyrinogen III + 2 S-adenosyl-L-methionine = protoporphyrinogen IX + 2 5'-deoxyadenosine + 2 L-methionine + 2 CO2 [RHEA:15425]

Sub-pathway: protoporphyrinogen-IX from coproporphyrinogen-III (O2 route)
Step 1 of 1: coproporphyrinogen oxidase (EC 1.3.3.3). Genes: hemF (F965_02670, N8WJ66)
  coproporphyrinogen III + O2 + 2 H(+) = protoporphyrinogen IX + 2 CO2 + 2 H2O [RHEA:18257]

Sub-pathway: protoporphyrin-IX from protoporphyrinogen-IX
Step 1 of 1. Genes: F965_03279 (N8WI50)
  protoporphyrinogen IX + 3 A = protoporphyrin IX + 3 AH2 [RHEA:62000]

Pathway: protoporphyrin-IX biosynthesis (porphyrin-containing compound metabolism) in Acinetobacter schindleri NIPH 900.
